# Folate biosynthesis - Maize bushy stunt phytoplasma
KEGG pathway mbp00790
Organism: Maize bushy stunt phytoplasma (Prokaryotes > Bacteria > Mycoplasmatota > Phytoplasma)
Genes are placed on KEGG's reference pathway by orthology. The organism may not use every step.
Class: Metabolism > Metabolism of cofactors and vitamins

Reactions:
- 6-(Hydroxymethyl)-7,8-dihydropterin => 6-Hydroxymethyl-7,8-dihydropterin diphosphate. ATP + 6-(Hydroxymethyl)-7,8-dihydropterin <=> AMP + 6-Hydroxymethyl-7,8-dihydropterin diphosphate (R03503, EC 2.7.6.3). Catalysed by 2-amino-4-hydroxy-6-hydroxymethyldihydropteridine diphosphokinase: folK (MBSPM3_v1c1840).
- Dihydropteroate => Dihydrofolate. ATP + Dihydropteroate + L-Glutamate <=> ADP + Orthophosphate + Dihydrofolate (R02237, EC 6.3.2.12, 6.3.2.17). Catalysed by dihydrofolate synthase / folylpolyglutamate synthase: folC (MBSPM3_v1c0100).
- Dihydrofolate <=> Tetrahydrofolate. Tetrahydrofolate + NAD+ <=> Dihydrofolate + NADH + H+ (R00936, EC 1.5.1.3). Catalysed by dihydrofolate reductase: folA (MBSPM3_v1c2830).
- Dihydrofolate <=> Tetrahydrofolate. Tetrahydrofolate + NADP+ <=> Dihydrofolate + NADPH + H+ (R00939, EC 1.5.1.3). Catalysed by dihydrofolate reductase: folA.
- Dihydrofolate <=> Folate. Dihydrofolate + NAD+ <=> Folate + NADH + H+ (R02235, EC 1.5.1.3). Catalysed by dihydrofolate reductase: folA.
- Folate => Tetrahydrofolate. Tetrahydrofolate + 2 NAD+ <=> Folate + 2 NADH + 2 H+ (R00937, EC 1.5.1.3). Catalysed by dihydrofolate reductase: folA.
- Tetrahydrofolate <=> THF-L-glutamate. ATP + Tetrahydrofolate + L-Glutamate <=> ADP + Orthophosphate + THF-L-glutamate (R00942, EC 6.3.2.17). Catalysed by dihydrofolate synthase / folylpolyglutamate synthase: folC.
- Folate => Tetrahydrofolate. Tetrahydrofolate + 2 NADP+ <=> Folate + 2 NADPH + 2 H+ (R00940, EC 1.5.1.3). Catalysed by dihydrofolate reductase: folA.
- Dihydrofolate <=> Folate. Dihydrofolate + NADP+ <=> Folate + NADPH + H+ (R02236, EC 1.5.1.3). Catalysed by dihydrofolate reductase: folA.
- 7,8-Dihydrobiopterin => Tetrahydrobiopterin. Tetrahydrobiopterin + NADP+ <=> 7,8-Dihydrobiopterin + NADPH + H+ (R11765, EC 1.5.1.3). Catalysed by dihydrofolate reductase: folA.
- THF-polyglutamate <=> THF-polyglutamate. ATP + THF-polyglutamate(n) + L-Glutamate <=> ADP + Orthophosphate + THF-polyglutamate(n+1) (R04241, EC 6.3.2.17). Catalysed by dihydrofolate synthase / folylpolyglutamate synthase: folC.

Compounds on the reference map, across all species:
GTP; Tetrahydrofolate; 5-Phospho-alpha-D-ribose 1-diphosphate; 4-Hydroxybenzoate; Chorismate; Glycolaldehyde; Dihydrobiopterin; Tetrahydrobiopterin; Dihydrofolate; Folate; 4-Aminobenzoate; Sepiapterin; Dihydropteroate; 5,6,7,8-Tetrahydromethanopterin; 6-(Hydroxymethyl)-7,8-dihydropterin; 2,5-Diamino-6-(5-phospho-D-ribosylamino)pyrimidin-4(3H)-one; Pyrimidodiazepine; 7,8-Dihydrobiopterin; THF-polyglutamate; 6-Pyruvoyltetrahydropterin; 6-Lactoyl-5,6,7,8-tetrahydropterin; 6-Hydroxymethyl-7,8-dihydropterin diphosphate; 7,8-Dihydroneopterin; 7,8-Dihydroneopterin 3'-triphosphate; Formamidopyrimidine nucleoside triphosphate; 2,5-Diaminopyrimidine nucleoside triphosphate; Molybdopterin; Dihydroneopterin phosphate; Neopterin; 7,8-Dihydromethanopterin; 2,5-Diamino-6-(5'-triphosphoryl-3',4'-trihydroxy-2'-oxopentyl)-amino-4-oxopyrimidine; Biopterin; THF-L-glutamate; 4-Amino-4-deoxychorismate; 4a-Hydroxytetrahydrobiopterin; 7-Cyano-7-carbaguanine; 7-Aminomethyl-7-carbaguanine; Molybdoenzyme molybdenum cofactor; Precursor Z; Tetrahydrosarcinapterin; Adenylated molybdopterin; Guanylyl molybdenum cofactor; 6-Carboxy-5,6,7,8-tetrahydropterin; 7-Carboxy-7-carbaguanine; L-threo-Tetrahydrobiopterin; 4-(beta-D-Ribofuranosyl)aniline 5'-phosphate; N-[(7,8-Dihydropterin-6-yl)methyl]-4-(beta-D-ribofuranosyl)aniline 5'-phosphate; 7,8-Dihydroneopterin 2'-phosphate; 7,8-Dihydroneopterin 2',3'-cyclic phosphate; 5,6,7,8-Tetrahydromonapterin; 7,8-Dihydromonapterin; 7,8-Dihydroxanthopterin; 7,8-Dihydromonapterin 3'-triphosphate; 4-(beta-D-Ribofuranosyl)phenol 5'-phosphate; (8S)-3',8-Cyclo-7,8-dihydroguanosine 5'-triphosphate; Cytidylyl molybdenum cofactor; Thio-molybdenum cofactor; 6-(1'-Hydroxy-2'-oxopropyl)-tetrahydropterin

Related pathways:
- Purine metabolism; One carbon pool by folate; Methane metabolism
